Riboflavin biosynthesis in Penicillium vulpinum

Class: Cofactor biosynthesis. Proteins placed by automatic annotation (unreviewed entries).

Sub-pathway: 2-hydroxy-3-oxobutyl phosphate from D-ribulose 5-phosphate
Step 1 of 1: 3,4-dihydroxy-2-butanone-4-phosphate synthase (EC 4.1.99.12). Genes: PENVUL_c008G10331 (A0A1V6S4L0)
  D-ribulose 5-phosphate = (2S)-2-hydroxy-3-oxobutyl phosphate + formate + H(+) [RHEA:18457]

Sub-pathway: riboflavin from 2-hydroxy-3-oxobutyl phosphate and 5-amino-6-(D-ribitylamino)uracil
Step 1 of 2: 6,7-dimethyl-8-ribityllumazine synthase (EC 2.5.1.78). Genes: PENVUL_c042G06420 (A0A1V6RJM4)
  (2S)-2-hydroxy-3-oxobutyl phosphate + 5-amino-6-(D-ribitylamino)uracil = 6,7-dimethyl-8-(1-D-ribityl)lumazine + phosphate + 2 H2O + H(+) [RHEA:26152]
